Lipoprotein biosynthesis (signal peptide cleavage) in Simplicispira suum

Class: Protein modification. Proteins placed by automatic annotation (unreviewed entries).

Other members. Genes: lspA (C6571_03355, A0A2S0MX39)
